Tetrahydrobiopterin metabolism in Rahnella aquatilis CIP 78 65 ATCC 33071
Subsystem of AGORA2 Rahnella aquatilis CIP 78 65 ATCC 33071, a genome-scale metabolic model of Rahnella aquatilis CIP 78 65 ATCC 33071, version 2.01. It holds 3 reactions and 2 genes.

- 6,7-dihydrobiopterin + H+ + NADH → NAD+ + 5,6,7,8-tetrahydrobiopterin in the cytosol. 6, 7-Dihydropteridine Reductase (EC 1.5.1.34), encoded by RAHAQ2_RS11630.
- GTP + H2O → 7,8-dihydroneopterin 3-triphosphate(4-) + Formate + H+ in the cytosol. GTP Cyclohydrolase I (EC 3.5.4.16), encoded by RAHAQ2_RS07115.
- 6,7-dihydrobiopterin + H+ + NADPH → NADP+ + 5,6,7,8-tetrahydrobiopterin in the cytosol. NADPH:6, 7-Dihydropteridine Oxidoreductase Ec:1.5.1.34, encoded by RAHAQ2_RS11630.